DNA replication in Pseudoclavibacter chungangensis

Class: Genetic information processing. Proteins placed by automatic annotation (unreviewed entries).

Member: ribonucleoside-diphosphate reductase (EC 1.17.4.1). Genes: nrdF (F8O01_06960, A0A7J5BUH2), nrdE (F8O01_06985, A0A7J5BW22)
  a 2'-deoxyribonucleoside 5'-diphosphate + [thioredoxin]-disulfide + H2O = a ribonucleoside 5'-diphosphate + [thioredoxin]-dithiol [RHEA:23252]
